AMP biosynthesis via de novo pathway in Henriciella algicola

Class: Purine metabolism. Proteins placed by automatic annotation (unreviewed entries).

Sub-pathway: AMP from IMP
Step 1 of 2: adenylosuccinate synthase (EC 6.3.4.4). Genes: purA (D1222_05265, A0A399RMJ5)
  IMP + L-aspartate + GTP = N(6)-(1,2-dicarboxyethyl)-AMP + GDP + phosphate + 2 H(+) [RHEA:15753]
Step 2 of 2: adenylosuccinate lyase (EC 4.3.2.2). Genes: D1222_14610 (A0A399RDM6)
  (2S)-2-[5-amino-1-(5-phospho-beta-D-ribosyl)imidazole-4-carboxamido]succinate = 5-amino-1-(5-phospho-beta-D-ribosyl)imidazole-4-carboxamide + fumarate [RHEA:23920]
  N(6)-(1,2-dicarboxyethyl)-AMP = fumarate + AMP [RHEA:16853]
